Organism: Oryza punctata
Source: OpunctataCyc enzyme list, placed on PMN pathways by enzyme name (computationally predicted pathway/genome database)

Reactions in order:
1. L-glutamate + L-cysteine + ATP => γ-L-glutamyl-L-cysteine + ADP + phosphate + H+ (EC 6.3.2.2)
   no enzyme is linked to this step in the database
2. glycine + γ-L-glutamyl-L-cysteine + ATP => glutathione + ADP + phosphate + H+ (EC 6.3.2.3)
   enzyme: glutathione synthetase, encoded by OPUNC11G17550, OPUNC12G07180, OPUNC12G12890

Genes (3): OPUNC11G17550, OPUNC12G07180, OPUNC12G12890

The pathway described above is: glutathione biosynthesis

Identifier: GLUTATHIONESYN-PWY
Pathway class: Reductant Biosynthesis
Part of: γ-glutamyl cycle
Evidence in the reference record: experimental

Summary (from the reference record of this pathway):
General background: The tripeptide thiol glutathione (GSH; L-γ-glutamyl-L-cysteinylglycine) is ubiquitous in the vast majority of organisms. It is considered the most abundant low-molecular weight plant thiol reaching concentrations up to 2-3 mM in the cytoplasm [PMID 11489184]. In plants glutathione is linked to many processes, particularly to such involved in protection against a variety of environmental stresses [PMID 1530873]. Glutathione is an antioxidant that counteracts reactive oxygen species thus reducing oxidative stress. It is recognized as a major player in detoxifying xenobiotics [PMID 16665956] by forming less reactive or storage conjugates catalyzed by GHS S-transferases [PMID 15012285]. Glutathione has also been reported to detoxify air pollutants such as ozone and sulfur dioxide [PMID 16668420]. GHS is discussed as important storage form of reduced sulfur regulating inter-organ sulfur allocation and its biosynthesis seems to be coupled with the sulfate assimilation pathway (see sulfate reduction II (assimilatory)) [PMID 12481075]. Moreover, glutathione appears to act as signaling compound and its homeostasis is crucial for various pathways involved in cellular defense and sulfur metabolism [PMID 11997376]. Another main function of glutathione is to dispose supra-optimal concentrations of heavy metals such as cadmium that might affect enzyme functions and metabolic networks in plants. As a precursor for phytochelatin, the principal metal-binding agent in plants, glutathione is considered a vital component for the detoxification of heavy metals [PMID 16594069] [PMID 11402187]. About the pathway: The biosynthesis of glutathione is universally catalyzed in all organisms by two enzymes, glutamate-cysteine ligase [PMID 7937837] [PMID 15180996] regarded as the rate-limiting step of the pathway [PMID 1112810] and glutathione synthetase [PMID 8612643] [PMID 8914526] [PMID 15302873]. Those two steps comprise the conversion of L- glutamate, L-cysteine, glycine and 2 ATP to glutathione. The regulation of the plant enzymes is unlike those reported from other eucaryotes. For the glutamate-cysteine ligase a conformational change has been observed as means to modify enzyme activities in response to redox conditions. That differs from mammalian enzymes that regulate activity through a regulatory subunit of the enzyme [PMID 15180996].
